Carbon fixation pathways in prokaryotes - Dehalogenimonas lykanthroporepellens
KEGG pathway dly00720
Organism: Dehalogenimonas lykanthroporepellens (Prokaryotes > Bacteria > Chloroflexota > Dehalogenimonas)
Projected from a reference pathway through KEGG orthologs, so not all of it need apply to this organism.
Class: Metabolism > Energy metabolism

[Reductive acetyl-CoA pathway (Wood-Ljungdahl pathway) (module M00377, partly present)]
1. CO2 => CO. CO + H2O + 2 Oxidized ferredoxin <=> CO2 + 2 Reduced ferredoxin + 2 H+ (R07157, EC 1.2.7.4). Catalysed by anaerobic carbon-monoxide dehydrogenase iron sulfur subunit: Dehly_0992.
2. From the substrate of step 1: CO2 => Formate. Formate + NADP+ <=> CO2 + NADPH + H+ (R00134, EC 1.17.1.10). Catalysed by formate dehydrogenase (NADP+) alpha subunit: Dehly_0227; formate dehydrogenase (NADP+) beta subunit: Dehly_0151.
3. Formate + Tetrahydrofolate => 10-Formyltetrahydrofolate. Tetrahydrofolate + Formate + ATP <=> ADP + Orthophosphate + 10-Formyltetrahydrofolate (R00943, EC 6.3.4.3). Catalysed by formate--tetrahydrofolate ligase: Dehly_0812.
4. 10-Formyltetrahydrofolate => 5,10-Methenyltetrahydrofolate. 5,10-Methenyltetrahydrofolate + H2O <=> 10-Formyltetrahydrofolate + H+ (R01655, EC 3.5.4.9). Catalysed by methylenetetrahydrofolate dehydrogenase (NADP+) / methenyltetrahydrofolate cyclohydrolase: Dehly_0815.
5. 5,10-Methenyltetrahydrofolate => 5,10-Methylenetetrahydrofolate. 5,10-Methylenetetrahydrofolate + NADP+ <=> 5,10-Methenyltetrahydrofolate + NADPH (R01220, EC 1.5.1.5). Catalysed by methylenetetrahydrofolate dehydrogenase (NADP+) / methenyltetrahydrofolate cyclohydrolase: Dehly_0815.
6. 5,10-Methylenetetrahydrofolate => 5-Methyltetrahydrofolate. 5-Methyltetrahydrofolate + NAD+ <=> 5,10-Methylenetetrahydrofolate + NADH + H+ (R07168, EC 1.5.1.54). Catalysed by methylenetetrahydrofolate reductase (NADH): Dehly_0458.
7. CO + 5-Methyltetrahydrofolate => Tetrahydrofolate + Acetyl-CoA. 5-Methyltetrahydrofolate + Co(I) corrinoid protein + H+ <=> Methyl-Co(III) corrinoid protein + Tetrahydrofolate (R02289, EC 2.1.1.258). Catalysed by 5-methyltetrahydrofolate corrinoid/iron sulfur protein methyltransferase: Dehly_0819. Then: Acetyl-CoA + Co(I) corrinoid protein + H+ <=> CO + Methyl-Co(III) corrinoid protein + CoA (R08433, EC 2.3.1.169). Catalysed by acetyl-CoA synthase: Dehly_0817. Alternatively: Tetrahydrofolate + Acetyl-CoA <=> 5-Methyltetrahydrofolate + CoA + CO (R10243, EC 2.1.1.258, 2.3.1.169). Catalysed by acetyl-CoA decarbonylase/synthase, CODH/ACS complex subunit delta: Dehly_0816; acetyl-CoA decarbonylase/synthase, CODH/ACS complex subunit gamma: Dehly_0818; acetyl-CoA synthase: Dehly_0817; 5-methyltetrahydrofolate corrinoid/iron sulfur protein methyltransferase: Dehly_0819.

[Incomplete reductive citrate cycle, acetyl-CoA => oxoglutarate (module M00620, partly present)]
1. Acetyl-CoA => Pyruvate. 2 Reduced ferredoxin + Acetyl-CoA + CO2 + 2 H+ <=> 2 Oxidized ferredoxin + Pyruvate + CoA (R01196, EC 1.2.7.1, 1.2.7.11). Catalysed by pyruvate ferredoxin oxidoreductase alpha subunit: Dehly_0627; pyruvate ferredoxin oxidoreductase beta subunit: Dehly_0626; pyruvate ferredoxin oxidoreductase delta subunit: Dehly_0628; pyruvate ferredoxin oxidoreductase gamma subunit: Dehly_0629; 2-oxoglutarate/2-oxoacid ferredoxin oxidoreductase subunit alpha: Dehly_0331; 2-oxoglutarate/2-oxoacid ferredoxin oxidoreductase subunit beta: Dehly_0332.
2. Pyruvate => Oxaloacetate. ATP + Pyruvate + HCO3- <=> ADP + Orthophosphate + Oxaloacetate (R00344, EC 6.4.1.1). Catalysed by pyruvate carboxylase subunit A: Dehly_0029; pyruvate carboxylase subunit B: Dehly_0355.
3. Oxaloacetate => (S)-Malate. (S)-Malate + NAD+ <=> Oxaloacetate + NADH + H+ (R00342, EC 1.1.1.37). Catalysed by malate dehydrogenase: Dehly_0359.
4. (S)-Malate <=> Fumarate. (S)-Malate <=> Fumarate + H2O (R01082, EC 4.2.1.2). Catalysed by fumarate hydratase subunit alpha: Dehly_0360; fumarate hydratase subunit beta: Dehly_0361.
5. Fumarate <=> Succinate. Reaction R10660. No gene is listed for this step.
6. Succinate => Succinyl-CoA. Reaction R00405. No gene is listed for this step.
7. Succinyl-CoA => 2-Oxoglutarate. 2 Reduced ferredoxin + Succinyl-CoA + CO2 + 2 H+ <=> 2 Oxidized ferredoxin + 2-Oxoglutarate + CoA (R01197, EC 1.2.7.11, 1.2.7.3). Catalysed by 2-oxoglutarate/2-oxoacid ferredoxin oxidoreductase subunit alpha: Dehly_0331; 2-oxoglutarate/2-oxoacid ferredoxin oxidoreductase subunit beta: Dehly_0332.

[Further reactions]
* Pyruvate => Phosphoenolpyruvate. ATP + Pyruvate + H2O <=> AMP + Phosphoenolpyruvate + Orthophosphate (R00199, EC 2.7.9.2). Catalysed by pyruvate, water dikinase: Dehly_0790.
* Acetate => Acetyl-CoA. ATP + Acetate + CoA <=> AMP + Diphosphate + Acetyl-CoA (R00235, EC 6.2.1.1). Catalysed by acetyl-CoA synthetase: Dehly_1002.
